Phytohormone action > cytokinin > perception and signal transduction
Malus domestica, MapMan bin assignment (PLAZA 5.0)

Identifier: 11.4.2
Parent bin: Phytohormone action > cytokinin
Child terms with annotated genes: Phytohormone action > cytokinin > perception and signal transduction > receptor protein (AHK) (7); Phytohormone action > cytokinin > perception and signal transduction > signal transducer (AHP) (14); Phytohormone action > cytokinin > perception and signal transduction > signalling pathway activator (CKI1) (2); Phytohormone action > cytokinin > perception and signal transduction > B-type ARR response activator (13); Phytohormone action > cytokinin > perception and signal transduction > A-type ARR response negative regulator (13)

Phytohormone action > cytokinin > perception and signal transduction > receptor protein (AHK) (7):
MD09G1121900 MD13G1017000 MD13G1120900 MD16G1014900 MD16G1068400 MD16G1120900 MD17G1113000

Phytohormone action > cytokinin > perception and signal transduction > signal transducer (AHP) (14):
- MD03G1272900
- MD04G1212100
- MD08G1111300
- MD09G1203100
- MD11G1160500
- MD11G1293900
- MD12G1046900
- MD12G1226800
- MD13G1176300
- MD14G1019100
- MD15G1090700
- MD15G1195900
- MD16G1178100
- MD17G1211900

Phytohormone action > cytokinin > perception and signal transduction > signalling pathway activator (CKI1) (2):
- MD04G1194300
- MD11G1315000

Phytohormone action > cytokinin > perception and signal transduction > B-type ARR response activator (13):
MD00G1165700 MD01G1196500 MD02G1229600 MD07G1263400 MD08G1059000 MD13G1019800 MD13G1108300 MD13G1159700 MD15G1037400 MD15G1155800 MD16G1017900 MD16G1108400 MD16G1159400

Phytohormone action > cytokinin > perception and signal transduction > A-type ARR response negative regulator (13):
- MD07G1038500
- MD12G1093500
- MD08G1161200
- MD16G1084400
- MD06G1182400
- MD07G1234100
- MD03G1136200
- MD13G1085200
- MD14G1188400
- MD11G1053400
- MD14G1086100
- MD15G1346400
- MD01G1168100
